Pyruvate metabolism in Paenibacillus thiaminolyticus
Subsystem of 49283.16 (emmamglass/ProbioticsAndWomensHealth), a genome-scale metabolic model of Paenibacillus thiaminolyticus. It holds 14 reactions and 42 genes.
The model file names no subsystems; reactions are grouped by the subsystem or pathway that their identifiers have in BiGG, VMH, KEGG or MetaCyc, so a group may be only a fragment of its pathway.
Gene identifiers with a prefix, such as paej:H70737_29200, appear to be sequence matches in KEGG and can belong to other species.

1. (R)-S-Lactoylglutathione methylglyoxal-lyase (isomerizing), EC 4.4.1.5
   (R)-S-Lactoylglutathione <-> GSH + 2-Oxopropanal  (cytosol)
   Genes: paej:H70737_29200 or pih:UB51_07885 or ppol:X809_11545 or slx:SLAV_24360 or eat:EAT1b_1578 or bbe:BBR47_27600 or cohn:KCTCHS21_57290 or bae:BATR1942_01165 or csr:Cspa_c31590

2. Glyoxalase Ii, EC 3.1.2.6
   H2O + (R)-S-Lactoylglutathione <-> D-Lactate + GSH + H+  (cytosol)
   Genes: pyc:TQ32_06385 or rrz:CS378_17450 or abai:IMCC26256_1128 or mzi:HWN40_06030 or tvo:TVG0178020 or fte:Fluta_3008 or asul:DFR86_10350 or plen:EIM92_12925 or pta:HPL003_02575 or plv:ERIC2_c19000 or mbj:KQ51_00967 or gmr:GmarT_05990 or aff:H3L97_04210 or cah:CAETHG_2656 or gsn:YC6258_03385 or pfac:PFJ30894_00361 or lte:JMUB4039_1643

3. (S)-Lactate:oxygen 2-oxidoreductase(decarboxylating), EC 1.13.12.4
   O2 + L-Lactate -> H2O + CO2 + Acetate  (cytosol)
   Genes: keb:GXN75_12685

4. ATP:acetate adenylyltransferase, EC 6.2.1.1
   ATP + Acetate -> Acetyl adenylate + PPi  (cytosol)
   Genes: msv:Mesil_1587 or tco:Theco_2216

5. Acetyl Adenylate:Coa Acetyltransferase, EC 6.2.1.1
   CoA + Acetyl adenylate <-> AMP + Acetyl-CoA + H+  (cytosol)
   Genes: msv:Mesil_1587 or tco:Theco_2216

6. Malate Synthase, EC 2.3.3.9, 4.1.3.2
   H2O + Acetyl-CoA + Glyoxalate -> CoA + H+ + L-Malate  (cytosol)
   Genes: plv:ERIC2_c27360

7. 'malic' enzyme, EC 1.1.1.38, 1.1.1.39
   NAD + L-Malate <-> NADH + CO2 + Pyruvate  (cytosol)
   Genes: pfla:Pflav_080800 or pbk:Back11_01160 or pchi:PC41400_25255

8. ATP:pyruvate, water phosphotransferase, EC 2.7.9.2
   H2O + ATP + Pyruvate -> Phosphate + AMP + Phosphoenolpyruvate + 3 H+  (cytosol)
   Genes: lmo:lmo0411

9. NTP:pyruvate O2-phosphotransferase, EC 2.7.1.40
   NTP + Pyruvate <-> NDP + Phosphoenolpyruvate + H+  (cytosol)
   Genes: gym:GYMC10_4932

10. Phosphoenolpyruvate Carboxylase, EC 4.1.1.31
   H2O + CO2 + Phosphoenolpyruvate <-> Phosphate + Oxaloacetate + H+  (cytosol)
   Genes: pdh:B9T62_28185

11. (S)-Malate:(acceptor) oxidoreductase, EC 1.1.5.4
   FAD + L-Malate <-> Oxaloacetate + FADH2  (cytosol)
   Genes: pow:IJ21_04290

12. Pyruvate Formate Lyase, EC 2.3.1.54
   CoA + Pyruvate <-> Acetyl-CoA + Formate  (cytosol)
   Genes: pca:Pcar_1397 or psab:PSAB_16825

13. Ppdk, EC 2.7.9.1
   ATP + Phosphate + Pyruvate -> PPi + AMP + Phosphoenolpyruvate + 2 H+  (cytosol)
   Genes: ppsc:EHS13_03125 or aad:TC41_1503

14. Acylphosphatase, EC 3.6.1.7
   H2O + Acetylphosphate -> Phosphate + Acetate + H+  (cytosol)
   Genes: pecq:AD017_30410

Genes: paej:H70737_29200, pih:UB51_07885, ppol:X809_11545, slx:SLAV_24360, eat:EAT1b_1578, bbe:BBR47_27600, cohn:KCTCHS21_57290, bae:BATR1942_01165, csr:Cspa_c31590, pyc:TQ32_06385, rrz:CS378_17450, abai:IMCC26256_1128, mzi:HWN40_06030, tvo:TVG0178020, fte:Fluta_3008, asul:DFR86_10350, plen:EIM92_12925, pta:HPL003_02575, plv:ERIC2_c19000, mbj:KQ51_00967, gmr:GmarT_05990, aff:H3L97_04210, cah:CAETHG_2656, gsn:YC6258_03385, pfac:PFJ30894_00361, lte:JMUB4039_1643, msv:Mesil_1587, tco:Theco_2216, plv:ERIC2_c27360, lmo:lmo0411, keb:GXN75_12685, pca:Pcar_1397, psab:PSAB_16825, gym:GYMC10_4932, pfla:Pflav_080800, pbk:Back11_01160, pchi:PC41400_25255, ppsc:EHS13_03125, aad:TC41_1503, pecq:AD017_30410, pdh:B9T62_28185, pow:IJ21_04290